MapMan bin: Phytohormone action > signalling peptides > NCRP (non-cysteine-rich-peptide) category > phytosulfokine activity
Species: Triticum dicoccoides
Database: MapMan bin assignment (PLAZA 5.0)
Identifier: 11.10.1.2
Parent bin: Phytohormone action > signalling peptides > NCRP (non-cysteine-rich-peptide) category
Child terms with annotated genes: Phytohormone action > signalling peptides > NCRP (non-cysteine-rich-peptide) category > phytosulfokine activity > pythosulfokine precursor polypeptide (PSK) (8); Phytohormone action > signalling peptides > NCRP (non-cysteine-rich-peptide) category > phytosulfokine activity > pythosulfokine peptide receptor (PSKR) (13)

Phytohormone action > signalling peptides > NCRP (non-cysteine-rich-peptide) category > phytosulfokine activity > pythosulfokine precursor polypeptide (PSK) (8):
TRIDC4BG021300, TRIDC4AG009190, LOC119288974, LOC119300834, LOC119367738, LOC119328118, LOC119293791, LOC119359424

Phytohormone action > signalling peptides > NCRP (non-cysteine-rich-peptide) category > phytosulfokine activity > pythosulfokine peptide receptor (PSKR) (13):
LOC119317191, LOC119319593, LOC119323724, LOC119326285, LOC119354701, LOC119357061, LOC119366314, LOC119366317, LOC119366318, TRIDC2AG076740, TRIDC2AG076790, TRIDC2BG040960, TRIDC6BG022570
